Phospholipid metabolism in Anaeromicropila herbilytica

Class: Lipid metabolism. Proteins placed by automatic annotation (unreviewed entries).

Member: acyl phosphate:glycerol-3-phosphate acyltransferase (EC 2.3.1.275). Genes: plsY (bsdtb5_26040, A0A7R7IDP8)
  an acyl phosphate + sn-glycerol 3-phosphate = a 1-acyl-sn-glycero-3-phosphate + phosphate [RHEA:34075]
Member: phosphate acyltransferase (EC 2.3.1.274). Genes: plsX (bsdtb5_27130, A0A7R7IES6)
  a fatty acyl-[ACP] + phosphate = an acyl phosphate + holo-[ACP] [RHEA:42292]
